Clusters of the STRING functional association network
Organism: Strongylocentrotus purpuratus
Each line gives the genes, then the name.

W4YKE4_STRPU, W4Z007_STRPU, W4Z815_STRPU, W4ZGF7_STRPU, W4ZHD9_STRPU -> Integrase core domain, and Protein of unknown function (DUF1759)
W4XEK1_STRPU, W4XYR2_STRPU, W4YAI8_STRPU, W4YD68_STRPU, W4YRC9_STRPU, W4Z814_STRPU -> Olfactory receptor activity, and Pao retrotransposon peptidase
W4XD83_STRPU, W4XD84_STRPU, W4XFV0_STRPU, W4XIC3_STRPU, W4XIU7_STRPU, W4XL87_STRPU, W4XNR7_STRPU, W4XNR9_STRPU, W4XRP5_STRPU, W4XRP6_STRPU, W4XXH5_STRPU, W4XXH7_STRPU, W4XYQ9_STRPU, W4XZL2_STRPU, W4Y6P4_STRPU, W4YFN5_STRPU, W4YKE0_STRPU, W4YKE1_STRPU, W4YKE3_STRPU, W4YL88_STRPU, W4YLS1_STRPU, W4YNM4_STRPU, W4YST2_STRPU, W4YU11_STRPU, W4YWQ4_STRPU, W4Z2K1_STRPU, W4Z6T3_STRPU, W4Z856_STRPU, W4ZAZ4_STRPU, W4ZBD7_STRPU, W4ZCQ1_STRPU, W4ZDM7_STRPU, W4ZGF4_STRPU, W4ZGF5_STRPU, W4ZGF9_STRPU, W4ZHZ4_STRPU, W4ZKP6_STRPU, W4ZL68_STRPU -> Pao retrotransposon peptidase , and Olfactory receptor activity
W4XD83_STRPU, W4XD84_STRPU, W4XFV0_STRPU, W4XIC3_STRPU, W4XIU7_STRPU, W4XL87_STRPU, W4XNR9_STRPU, W4XRP5_STRPU, W4XRP6_STRPU, W4XZL2_STRPU, W4Y6P4_STRPU, W4YFN5_STRPU, W4YKE1_STRPU, W4YKE3_STRPU, W4YST2_STRPU, W4YWQ4_STRPU, W4Z2K1_STRPU, W4Z856_STRPU, W4ZCQ1_STRPU, W4ZDM7_STRPU, W4ZGF4_STRPU, W4ZGF5_STRPU, W4ZHZ4_STRPU, W4ZKP6_STRPU, W4ZL68_STRPU -> Olfactory receptor activity, and Pao retrotransposon peptidase
W4XD83_STRPU, W4XD84_STRPU, W4XFV0_STRPU, W4XIU7_STRPU, W4XNR9_STRPU, W4XRP6_STRPU, W4Y6P4_STRPU, W4YKE1_STRPU, W4YKE3_STRPU, W4YWQ4_STRPU, W4Z2K1_STRPU, W4ZCQ1_STRPU, W4ZGF4_STRPU, W4ZHZ4_STRPU, W4ZKP6_STRPU, W4ZL68_STRPU -> Mixed, incl. Olfactory receptor activity, and Integrase core domain
W4XNR9_STRPU, W4Y6P4_STRPU, W4YKE3_STRPU, W4YWQ4_STRPU, W4ZKP6_STRPU, W4ZL68_STRPU -> Olfactory receptor activity, and Pao retrotransposon peptidase
W4XIU7_STRPU, W4XRP6_STRPU, W4YKE1_STRPU, W4ZCQ1_STRPU, W4ZHZ4_STRPU -> Pao retrotransposon peptidase , and DDE transposase retroviral integrase sub-family
W4XL87_STRPU, W4YFN5_STRPU, W4YST2_STRPU, W4Z856_STRPU, W4ZDM7_STRPU -> Pao retrotransposon peptidase , and Olfactory receptor activity
W4XNR7_STRPU, W4XXH5_STRPU, W4XXH7_STRPU, W4XYQ9_STRPU, W4YKE0_STRPU, W4YL88_STRPU, W4YLS1_STRPU, W4YNM4_STRPU, W4YU11_STRPU, W4Z6T3_STRPU, W4ZAZ4_STRPU, W4ZBD7_STRPU, W4ZGF9_STRPU -> Putative peptidase (DUF1758), and Pao retrotransposon peptidase
W4XXH5_STRPU, W4XYQ9_STRPU, W4YKE0_STRPU, W4YLS1_STRPU, W4YNM4_STRPU, W4YU11_STRPU, W4Z6T3_STRPU -> Pao retrotransposon peptidase , and Olfactory receptor activity
W4XGB4_STRPU, W4XMP0_STRPU, W4XPM7_STRPU, W4YAS0_STRPU, W4YT51_STRPU -> Mixed, incl. Negative regulation of p38MAPK cascade, and Meprin and TRAF homology
W4XCJ0_STRPU, W4XE32_STRPU, W4XEJ5_STRPU, W4XI13_STRPU, W4Y2R6_STRPU, W4Y2Z4_STRPU, W4Y655_STRPU, W4YJ56_STRPU, W4YJB4_STRPU, W4YLQ8_STRPU, W4YLY2_STRPU, W4YPN3_STRPU, W4YV05_STRPU, W4Z895_STRPU, W4Z896_STRPU, W4ZC56_STRPU -> Mixed, incl. Pfam phage integrase family, and Phage integrase family
W4XI13_STRPU, W4Y2Z4_STRPU, W4Y655_STRPU, W4YLY2_STRPU, W4YPN3_STRPU, W4YV05_STRPU, W4Z895_STRPU, W4Z896_STRPU -> Phage integrase family, and Reverse transcriptase (RNA-dependent DNA polymerase)
W4XE32_STRPU, W4YJ56_STRPU, W4YJB4_STRPU, W4YLQ8_STRPU, W4ZC56_STRPU -> Pfam phage integrase family, and Odorant binding
W4XAE6_STRPU, W4XBY2_STRPU, W4XCR1_STRPU, W4XD21_STRPU, W4XFH4_STRPU, W4XFM3_STRPU, W4XJU8_STRPU, W4XLJ1_STRPU, W4XMZ0_STRPU, W4XNQ7_STRPU, W4XNQ9_STRPU, W4XQT2_STRPU, W4XS13_STRPU, W4XS26_STRPU, W4XS27_STRPU, W4XSB9_STRPU, W4XTH4_STRPU, W4XVG0_STRPU, W4XVU6_STRPU, W4XWE6_STRPU, W4XXM2_STRPU, W4XXR2_STRPU, W4XYH9_STRPU, W4XZ76_STRPU, W4XZ99_STRPU, W4Y1H6_STRPU, W4Y2J7_STRPU, W4Y2T9_STRPU, W4Y2V8_STRPU, W4Y392_STRPU, W4Y402_STRPU, W4Y575_STRPU, W4Y7V4_STRPU, W4YA87_STRPU, W4YAR0_STRPU, W4YDQ6_STRPU, W4YE60_STRPU, W4YGL9_STRPU, W4YH00_STRPU, W4YJA4_STRPU, W4YNZ4_STRPU, W4YV14_STRPU, W4YVL7_STRPU, W4YW74_STRPU, W4YXF8_STRPU, W4YY73_STRPU, W4Z194_STRPU, W4Z1Q1_STRPU, W4Z2H8_STRPU, W4Z4S8_STRPU, W4Z551_STRPU, W4Z9D7_STRPU, W4ZD24_STRPU, W4ZE71_STRPU, W4ZGD6_STRPU, W4ZH71_STRPU, W4ZIW8_STRPU -> 7 transmembrane receptor (Secretin family)
W4XAE6_STRPU, W4XCR1_STRPU, W4XD21_STRPU, W4XFM3_STRPU, W4XJU8_STRPU, W4XLJ1_STRPU, W4XNQ7_STRPU, W4XNQ9_STRPU, W4XQT2_STRPU, W4XS13_STRPU, W4XS26_STRPU, W4XS27_STRPU, W4XTH4_STRPU, W4XVG0_STRPU, W4XVU6_STRPU, W4XWE6_STRPU, W4XXM2_STRPU, W4XXR2_STRPU, W4XYH9_STRPU, W4XZ76_STRPU, W4XZ99_STRPU, W4Y1H6_STRPU, W4Y2J7_STRPU, W4Y2T9_STRPU, W4Y2V8_STRPU, W4Y392_STRPU, W4Y402_STRPU, W4Y575_STRPU, W4Y7V4_STRPU, W4YA87_STRPU, W4YAR0_STRPU, W4YE60_STRPU, W4YGL9_STRPU, W4YH00_STRPU, W4YJA4_STRPU, W4YVL7_STRPU, W4YW74_STRPU, W4YXF8_STRPU, W4YY73_STRPU, W4Z194_STRPU, W4Z1Q1_STRPU, W4Z2H8_STRPU, W4Z4S8_STRPU, W4Z551_STRPU, W4Z9D7_STRPU, W4ZD24_STRPU, W4ZE71_STRPU, W4ZGD6_STRPU, W4ZH71_STRPU, W4ZIW8_STRPU -> 7 transmembrane receptor (Secretin family)
W4XAE6_STRPU, W4XCR1_STRPU, W4XD21_STRPU, W4XFM3_STRPU, W4XJU8_STRPU, W4XNQ7_STRPU, W4XNQ9_STRPU, W4XS13_STRPU, W4XS27_STRPU, W4XTH4_STRPU, W4XVG0_STRPU, W4XVU6_STRPU, W4XWE6_STRPU, W4XXM2_STRPU, W4XXR2_STRPU, W4XYH9_STRPU, W4XZ76_STRPU, W4XZ99_STRPU, W4Y1H6_STRPU, W4Y2J7_STRPU, W4Y2T9_STRPU, W4Y2V8_STRPU, W4Y392_STRPU, W4Y402_STRPU, W4Y575_STRPU, W4YA87_STRPU, W4YE60_STRPU, W4YGL9_STRPU, W4YH00_STRPU, W4YJA4_STRPU, W4YXF8_STRPU, W4YY73_STRPU, W4Z194_STRPU, W4Z1Q1_STRPU, W4Z2H8_STRPU, W4Z4S8_STRPU, W4Z551_STRPU, W4Z9D7_STRPU, W4ZD24_STRPU, W4ZE71_STRPU, W4ZGD6_STRPU, W4ZH71_STRPU, W4ZIW8_STRPU -> 7 transmembrane receptor (Secretin family)
W4XAE6_STRPU, W4XCR1_STRPU, W4XD21_STRPU, W4XFM3_STRPU, W4XNQ9_STRPU, W4XS13_STRPU, W4XS27_STRPU, W4XTH4_STRPU, W4XVG0_STRPU, W4XVU6_STRPU, W4XWE6_STRPU, W4XXM2_STRPU, W4XZ76_STRPU, W4XZ99_STRPU, W4Y1H6_STRPU, W4Y2J7_STRPU, W4Y2T9_STRPU, W4Y2V8_STRPU, W4Y402_STRPU, W4YA87_STRPU, W4YE60_STRPU, W4YGL9_STRPU, W4YH00_STRPU, W4YJA4_STRPU, W4YXF8_STRPU, W4YY73_STRPU, W4Z1Q1_STRPU, W4Z2H8_STRPU, W4Z4S8_STRPU, W4Z551_STRPU, W4Z9D7_STRPU, W4ZD24_STRPU, W4ZE71_STRPU, W4ZGD6_STRPU, W4ZH71_STRPU -> 7 transmembrane receptor (Secretin family)
W4XAE6_STRPU, W4XCR1_STRPU, W4XD21_STRPU, W4XFM3_STRPU, W4XNQ9_STRPU, W4XS13_STRPU, W4XS27_STRPU, W4XTH4_STRPU, W4XVG0_STRPU, W4XVU6_STRPU, W4XWE6_STRPU, W4XXM2_STRPU, W4XZ99_STRPU, W4Y1H6_STRPU, W4Y2V8_STRPU, W4Y402_STRPU, W4YE60_STRPU, W4YGL9_STRPU, W4YH00_STRPU, W4YJA4_STRPU, W4YXF8_STRPU, W4YY73_STRPU, W4Z1Q1_STRPU, W4Z2H8_STRPU, W4Z4S8_STRPU, W4Z551_STRPU, W4Z9D7_STRPU, W4ZD24_STRPU, W4ZE71_STRPU, W4ZH71_STRPU -> 7 transmembrane receptor (Secretin family)
W4XAE6_STRPU, W4XCR1_STRPU, W4XFM3_STRPU, W4XNQ9_STRPU, W4XS27_STRPU, W4XTH4_STRPU, W4XVG0_STRPU, W4XVU6_STRPU, W4XWE6_STRPU, W4XXM2_STRPU, W4Y1H6_STRPU, W4Y2V8_STRPU, W4Y402_STRPU, W4YE60_STRPU, W4YGL9_STRPU, W4YH00_STRPU, W4YXF8_STRPU, W4Z1Q1_STRPU, W4Z2H8_STRPU, W4Z4S8_STRPU, W4Z551_STRPU, W4Z9D7_STRPU, W4ZD24_STRPU, W4ZH71_STRPU -> 7 transmembrane receptor (Secretin family)
W4XAE6_STRPU, W4XCR1_STRPU, W4XFM3_STRPU, W4XNQ9_STRPU, W4XS27_STRPU, W4XTH4_STRPU, W4XVG0_STRPU, W4XVU6_STRPU, W4XWE6_STRPU, W4XXM2_STRPU, W4Y1H6_STRPU, W4Y2V8_STRPU, W4Y402_STRPU, W4YE60_STRPU, W4Z1Q1_STRPU, W4Z2H8_STRPU, W4Z551_STRPU, W4Z9D7_STRPU, W4ZH71_STRPU -> 7 transmembrane receptor (Secretin family)
W4XAE6_STRPU, W4XCR1_STRPU, W4XFM3_STRPU, W4XNQ9_STRPU, W4XTH4_STRPU, W4XVU6_STRPU, W4XWE6_STRPU, W4XXM2_STRPU, W4Y2V8_STRPU, W4Y402_STRPU, W4Z2H8_STRPU, W4Z551_STRPU, W4Z9D7_STRPU -> 7 transmembrane receptor (Secretin family)
W4XAE6_STRPU, W4XNQ9_STRPU, W4XTH4_STRPU, W4XVU6_STRPU, W4XWE6_STRPU, W4Y2V8_STRPU, W4Y402_STRPU, W4Z551_STRPU -> 7 transmembrane receptor (Secretin family)
W4XCR1_STRPU, W4XFM3_STRPU, W4XXM2_STRPU, W4Z2H8_STRPU, W4Z9D7_STRPU -> Adenylate cyclase-activating G protein-coupled receptor signaling pathway
W4XW30_STRPU, W4Y488_STRPU, W4YCH6_STRPU, W4YYV1_STRPU, W4ZKI0_STRPU -> Mixed, incl. Negative regulation of p38MAPK cascade, and Meprin and TRAF homology
W4XS27_STRPU, W4XVG0_STRPU, W4Y1H6_STRPU, W4YE60_STRPU, W4Z1Q1_STRPU -> 7 transmembrane receptor (Secretin family)
W4XD21_STRPU, W4XS13_STRPU, W4XZ99_STRPU, W4YJA4_STRPU, W4YY73_STRPU, W4ZE71_STRPU -> GPCR-Autoproteolysis INducing (GAIN) domain, and 7 transmembrane receptor (Secretin family)
W4XZ76_STRPU, W4Y2J7_STRPU, W4Y2T9_STRPU, W4YA87_STRPU, W4ZGD6_STRPU -> 7 transmembrane receptor (Secretin family)
W4XJU8_STRPU, W4XNQ7_STRPU, W4Y392_STRPU, W4Y575_STRPU, W4ZIW8_STRPU -> 7 transmembrane receptor (Secretin family)
W4XQT2_STRPU, W4XS26_STRPU, W4Y7V4_STRPU, W4YVL7_STRPU, W4YW74_STRPU -> 7 transmembrane receptor (Secretin family)
W4XBI2_STRPU, W4XCF1_STRPU, W4XE00_STRPU, W4XH52_STRPU, W4XIS9_STRPU, W4XR08_STRPU, W4XX43_STRPU, W4XZF0_STRPU, W4Y3B0_STRPU, W4Y7Z4_STRPU, W4Y9E9_STRPU, W4YHB7_STRPU, W4YLQ3_STRPU, W4YQH1_STRPU, W4Z1G2_STRPU, W4Z9V6_STRPU, W4ZHQ8_STRPU -> G-protein-coupled receptor proteolytic site domain
W4XIS9_STRPU, W4XX43_STRPU, W4Y3B0_STRPU, W4Y7Z4_STRPU, W4ZHQ8_STRPU -> G-protein-coupled receptor proteolytic site domain
W4XBI2_STRPU, W4XCF1_STRPU, W4XH52_STRPU, W4Z1G2_STRPU, W4Z9V6_STRPU -> Galactose binding lectin domain, and G-protein-coupled receptor proteolytic site domain
W4XBQ9_STRPU, W4XIT0_STRPU, W4Y594_STRPU, W4YCU5_STRPU, W4YHC1_STRPU, W4YTH4_STRPU, W4Z779_STRPU, W4ZEB5_STRPU -> 7 transmembrane receptor (Secretin family)
W4XH71_STRPU, W4XL99_STRPU, W4XMI3_STRPU, W4XSB4_STRPU, W4XUJ5_STRPU, W4XY69_STRPU, W4XYG1_STRPU, W4Y3K2_STRPU, W4Y853_STRPU, W4Y8K6_STRPU, W4YQW9_STRPU, W4YQX0_STRPU, W4YTX0_STRPU, W4YU87_STRPU, W4Z8V8_STRPU, W4ZED4_STRPU, W4ZED5_STRPU, W4ZFW7_STRPU -> Mixed, incl. Transmembrane protein 26, and Pecanex protein (C-terminus)
W4XL99_STRPU, W4XMI3_STRPU, W4XUJ5_STRPU, W4XY69_STRPU, W4Y3K2_STRPU, W4Y8K6_STRPU, W4YQW9_STRPU, W4YQX0_STRPU, W4Z8V8_STRPU, W4ZED4_STRPU, W4ZED5_STRPU -> Mixed, incl. Transmembrane protein 26, and Pecanex protein (C-terminus)
W4XMI3_STRPU, W4XY69_STRPU, W4YQW9_STRPU, W4ZED4_STRPU, W4ZED5_STRPU -> Endoplasmic reticulum organization, and G-protein-coupled receptor proteolytic site domain
W4XL99_STRPU, W4XUJ5_STRPU, W4Y3K2_STRPU, W4YQX0_STRPU, W4Z8V8_STRPU -> Transmembrane protein 26
W4XH71_STRPU, W4XSB4_STRPU, W4XYG1_STRPU, W4Y853_STRPU, W4YTX0_STRPU, W4YU87_STRPU, W4ZFW7_STRPU -> Mixed, incl. Transmembrane protein 26, and Collagen fibril organization
W4X9L4_STRPU, W4XGN2_STRPU, W4XH34_STRPU, W4XLK1_STRPU, W4XPA7_STRPU, W4XRM2_STRPU, W4XRV1_STRPU, W4Y1U8_STRPU, W4Y884_STRPU, W4YL78_STRPU, W4YQ00_STRPU, W4ZB67_STRPU, W4ZDX5_STRPU -> Mixed, incl. MAC/Perforin domain, and BMP receptor binding
